Glycerophospholipid metabolism in Jannaschia helgolandensis

Class: Membrane lipid metabolism. Proteins placed by automatic annotation (unreviewed entries).

Member: glycerol-3-phosphate dehydrogenase [NAD(P)(+)] (EC 1.1.1.94); glycerol-3-phosphate dehydrogenase (NAD(+)) (EC 1.1.1.8). Genes: gpsA (SAMN04488526_0850, A0A1H7I057)
  sn-glycerol 3-phosphate + NAD(+) = dihydroxyacetone phosphate + NADH + H(+) [RHEA:11092]
  sn-glycerol 3-phosphate + NADP(+) = dihydroxyacetone phosphate + NADPH + H(+) [RHEA:11096]
